Thymidylate biosynthesis in Candidatus Nanosynbacter lyticus TM7x

Genome GCF_000803625.1 (Other_Bacteria); 4 of 7 orthologous groups present.

- NrdD, Anaerobic ribonucleoside-triphosphate reductase (COG1328; EC 1.1.98.6): TM7x_RS03555 (WP_039327867.1, 709 aa)
- Dcd, dCTP deaminase (COG0717; EC 3.5.4.13): TM7x_RS02065 (WP_039327454.1, 239 aa)
- ThyA, Thymidylate synthase (COG0207; EC 2.1.1.45): TM7x_RS02075 (WP_039327458.1, 312 aa)
- Tmk, Thymidylate kinase (COG0125; EC 2.7.4.9): TM7x_RS02055 (WP_082001341.1, 235 aa)
Not found in this genome: Dut (COG0756), Dut2 (COG4508), ThyX (COG1351)
